Cnot9
Organism: Rattus norvegicus (translated from human by orthology)
Evidence: text mining, prediction, high-throughput screens or automatic expansion of pathway diagrams; not curated as such by hand
Identifier: Q5PQL2
Protein name: CCR4-NOT transcription complex subunit 9

Text-mined or predicted regulation:
- A0A8I5ZY95 induces transcription of Cnot9 [ExTRI; PMID 15209511]
- A6HC66 regulates transcription of Cnot9 [HTRIdb, PAZAR, DoRothEA confidence D; PMID 19828020]
- Wt1 induces transcription of Cnot9 [GEREDB; PMID 9815658]
- Transcription factors without a cited paper, each regulates transcription of Cnot9: E2f6 [ENCODE-proximal]; Egr1, Ets1, Tfap2c [PAZAR, DoRothEA confidence D]; Hnf4a [JASPAR, PAZAR, DoRothEA confidence C]; Nr2c2 [JASPAR, ReMap, DoRothEA confidence C]; Zfx [ReMap, DoRothEA confidence D]